Organism: Pedobacter metabolipauper. Proteins placed by automatic annotation (unreviewed entries).

Sub-pathway: phosphatidylethanolamine from CDP-diacylglycerol
Step 2 of 2: phosphatidylserine decarboxylase (EC 4.1.1.65). Genes: psd (ATK78_1686, A0A4R6SUV1)
  a 1,2-diacyl-sn-glycero-3-phospho-L-serine + H(+) = a 1,2-diacyl-sn-glycero-3-phosphoethanolamine + CO2 [RHEA:20828]

Pathway: phosphatidylethanolamine biosynthesis (phospholipid metabolism) in Pedobacter metabolipauper.
